Organism: Paracoccus shanxieyensis. Proteins placed by automatic annotation (unreviewed entries).

Sub-pathway: 7,8-dihydroneopterin triphosphate from GTP
Step 1 of 1: GTP cyclohydrolase I (EC 3.5.4.16). Genes: folE2 (GL284_14015, A0A6L6IY07)
  GTP + H2O = 7,8-dihydroneopterin 3'-triphosphate + formate + H(+) [RHEA:17473]

Pathway: 7,8-dihydroneopterin triphosphate biosynthesis (cofactor biosynthesis) in Paracoccus shanxieyensis.
